Glycolysis / Gluconeogenesis - Bifidobacterium pullorum subsp. gallinarum
KEGG pathway bgx00010
Organism: Bifidobacterium pullorum subsp. gallinarum (Prokaryotes > Bacteria > Actinomycetota > Bifidobacterium)
Derived from the reference map by orthology, which does not show that the pathway is active here.
Class: Metabolism > Carbohydrate metabolism

## Glycolysis, core module involving three-carbon compounds (module M00002, complete in this genome)
(1) Glycerone phosphate <=> D-Glyceraldehyde 3-phosphate. D-Glyceraldehyde 3-phosphate <=> Glycerone phosphate (R01015, EC 5.3.1.1). Catalysed by triosephosphate isomerase (TIM): ESN35_05325.
(2) D-Glyceraldehyde 3-phosphate <=> 3-Phospho-D-glyceroyl phosphate. D-Glyceraldehyde 3-phosphate + Orthophosphate + NAD+ <=> 3-Phospho-D-glyceroyl phosphate + NADH + H+ (R01061, EC 1.2.1.12). Catalysed by glyceraldehyde 3-phosphate dehydrogenase (phosphorylating): gap (ESN35_03585).
(3) 3-Phospho-D-glyceroyl phosphate <=> 3-Phospho-D-glycerate. ATP + 3-Phospho-D-glycerate <=> ADP + 3-Phospho-D-glyceroyl phosphate (R01512, EC 2.7.2.3). Catalysed by phosphoglycerate kinase: ESN35_05320.
(4) 3-Phospho-D-glycerate <=> 2-Phospho-D-glycerate. 2-Phospho-D-glycerate <=> 3-Phospho-D-glycerate (R01518, EC 5.4.2.11). Catalysed by 2,3-bisphosphoglycerate-dependent phosphoglycerate mutase: ESN35_08645.
(5) 2-Phospho-D-glycerate <=> Phosphoenolpyruvate. 2-Phospho-D-glycerate <=> Phosphoenolpyruvate + H2O (R00658, EC 4.2.1.11). Catalysed by enolase 1/2/3: ESN35_04305.
(6) Phosphoenolpyruvate => Pyruvate. ATP + Pyruvate <=> ADP + Phosphoenolpyruvate (R00200, EC 2.7.1.40). Catalysed by pyruvate kinase: pyk (ESN35_04465).

## Glycolysis (Embden-Meyerhof pathway), glucose => pyruvate (module M00001, partly present)
(1) alpha-D-Glucose => alpha-D-Glucose 6-phosphate. ATP + alpha-D-Glucose <=> ADP + alpha-D-Glucose 6-phosphate (R01786, EC 2.7.1.2). Catalysed by glucokinase: ESN35_03410. Alternatively: Polyphosphate + alpha-D-Glucose <=> Polyphosphate + alpha-D-Glucose 6-phosphate (R02189, EC 2.7.1.63). Catalysed by polyphosphate glucokinase: ESN35_07135.
(2) alpha-D-Glucose 6-phosphate <=> D-Fructose 6-phosphate (R13199, EC 5.3.1.9). Catalysed by glucose-6-phosphate isomerase: ESN35_09485.
(3) D-Fructose 6-phosphate => D-Fructose 1,6-bisphosphate. Reaction R00756 or R05805. No gene is listed for this step.
(4) D-Fructose 1,6-bisphosphate <=> Glycerone phosphate + D-Glyceraldehyde 3-phosphate (R01068, EC 4.1.2.13). Catalysed by fructose-bisphosphate aldolase, class II: fbaA (ESN35_00825).
(5) Glycerone phosphate <=> D-Glyceraldehyde 3-phosphate. Reaction R01015 (ESN35_05325), as in step 1 of module M00002.
(6) D-Glyceraldehyde 3-phosphate <=> 3-Phospho-D-glyceroyl phosphate. Reaction R01061 (gap), as in step 2 of module M00002.
(7) 3-Phospho-D-glyceroyl phosphate <=> 3-Phospho-D-glycerate. Reaction R01512 (ESN35_05320), as in step 3 of module M00002.
(8) 3-Phospho-D-glycerate <=> 2-Phospho-D-glycerate. Reaction R01518 (ESN35_08645), as in step 4 of module M00002.
(9) 2-Phospho-D-glycerate <=> Phosphoenolpyruvate. Reaction R00658 (ESN35_04305), as in step 5 of module M00002.
(10) Phosphoenolpyruvate => Pyruvate. Reaction R00200 (pyk), as in step 6 of module M00002.

## Further reactions
Enzyme N6-(dihydrolipoyl)lysine <=> Enzyme N6-(lipoyl)lysine. Enzyme N6-(dihydrolipoyl)lysine + NAD+ <=> Enzyme N6-(lipoyl)lysine + NADH + H+ (R07618, EC 1.8.1.4). Catalysed by dihydrolipoyl dehydrogenase: ESN35_07070.
alpha-D-Glucose <=> beta-D-Glucose (R01602, EC 5.1.3.3). Catalysed by aldose 1-epimerase: ESN35_03570.
beta-D-Glucose => beta-D-Glucose 6-phosphate. ATP + beta-D-Glucose <=> ADP + beta-D-Glucose 6-phosphate (R01600, EC 2.7.1.2). Catalysed by glucokinase: ESN35_03410.
beta-D-Glucose => beta-D-Glucose 6-phosphate. Polyphosphate + beta-D-Glucose <=> Polyphosphate + beta-D-Glucose 6-phosphate (R02187, EC 2.7.1.63). Catalysed by polyphosphate glucokinase: ESN35_07135.
alpha-D-Glucose 6-phosphate <=> beta-D-Glucose 6-phosphate (R02739, EC 5.3.1.9). Catalysed by glucose-6-phosphate isomerase: ESN35_09485.
alpha-D-Glucose 6-phosphate <=> beta-D-Fructose 6-phosphate (R02740, EC 5.3.1.9). Catalysed by glucose-6-phosphate isomerase: ESN35_09485.
Acetaldehyde <=> Acetate. Acetaldehyde + NAD+ + H2O <=> Acetate + NADH + H+ (R00710, EC 1.2.1.3). Catalysed by aldehyde dehydrogenase (NAD+): ESN35_07795.
(S)-Lactate <=> Pyruvate. (S)-Lactate + NAD+ <=> Pyruvate + NADH + H+ (R00703, EC 1.1.1.27). Catalysed by L-lactate dehydrogenase: ESN35_02965, ESN35_05335.
Ethanol <=> Acetaldehyde. Ethanol + NAD+ <=> Acetaldehyde + NADH + H+ (R00754, EC 1.1.1.1). Catalysed by acetaldehyde dehydrogenase / alcohol dehydrogenase: adhE (ESN35_09020).
D-Glucose 1-phosphate <=> alpha-D-Glucose 6-phosphate (R00959, EC 5.4.2.2). Catalysed by phosphoglucomutase: ESN35_08765.

## Modules complete in this genome
Glycolysis, core module involving three-carbon compounds (M00002)
